NAD(+) biosynthesis in Deinococcus radiophilus

Class: Cofactor biosynthesis. Proteins placed by automatic annotation (unreviewed entries).

Sub-pathway: NAD(+) from deamido-NAD(+) (ammonia route)
Step 1 of 1: NAD(+) synthase (EC 6.3.1.5). Genes: nadE (EJ104_11730, A0A3S0K8S9)
  deamido-NAD(+) + NH4(+) + ATP = AMP + diphosphate + NAD(+) + H(+) [RHEA:21188]

Sub-pathway: iminoaspartate from L-aspartate (oxidase route)
Step 1 of 1: L-aspartate oxidase (EC 1.4.3.16). Genes: EJ104_07340 (A0A3S0I8C7)
  L-aspartate + O2 = iminosuccinate + H2O2 [RHEA:25876]

Sub-pathway: nicotinate D-ribonucleotide from nicotinate
Step 1 of 1: nicotinate phosphoribosyltransferase (EC 6.3.4.21). Genes: EJ104_10755 (A0A3S0I598)
  5-phospho-alpha-D-ribose 1-diphosphate + nicotinate + ATP + H2O = nicotinate beta-D-ribonucleotide + ADP + phosphate + diphosphate [RHEA:36163]

Sub-pathway: quinolinate from L-kynurenine
Step 2 of 3: kynureninase (EC 3.7.1.3). Genes: kynU (EJ104_08850, A0A3S0RE21)
  L-kynurenine + H2O = anthranilate + L-alanine + H(+) [RHEA:16813]
  3-hydroxy-L-kynurenine + H2O = 3-hydroxyanthranilate + L-alanine + H(+) [RHEA:25143]

Sub-pathway: quinolinate from iminoaspartate
Step 1 of 1: quinolinate synthase (EC 2.5.1.72). Genes: nadA (EJ104_07350, A0A431VVB8)
  iminosuccinate + dihydroxyacetone phosphate = quinolinate + phosphate + 2 H2O + H(+) [RHEA:25888]

Sub-pathway: nicotinate D-ribonucleotide from quinolinate
Step 1 of 1: nicotinate-nucleotide diphosphorylase (carboxylating) (EC 2.4.2.19). Genes: nadC (EJ104_07345, A0A3S0KHR4)
  nicotinate beta-D-ribonucleotide + CO2 + diphosphate = quinolinate + 5-phospho-alpha-D-ribose 1-diphosphate + 2 H(+) [RHEA:12733]
